Riboflavin/FAD biosynthesis in Cnuibacter physcomitrellae XAT

Genome GCF_002096055.1 (Actinomycetota); 8 of 12 orthologous groups present.

- ribA, GTP cyclohydrolase II (COG0807; EC 3.5.4.25): B5808_RS13110 (WP_085020194.1, 409 aa)
- ArfB, 2-amino-5-formylamino-6-ribosylaminopyrimidin-4-one 5'-monophosphate deformylase (COG1402; EC 3.5.1.102): B5808_RS03375 (WP_085018421.1, 265 aa), B5808_RS07310 (WP_085019169.1, 231 aa), B5808_RS11755 (WP_217348601.1, 268 aa), B5808_RS15745 (WP_085020645.1, 250 aa)
- RibD1, Diaminohydroxyphosphoribosylaminopyrimidine deaminase (COG0117; EC 3.5.4.26): B5808_RS13120 (WP_085020196.1, 358 aa)
- RibD2, 5-amino-6-(5-phosphoribosylamino)uracil reductase (COG1985; EC 1.1.1.193): B5808_RS07525 (WP_085019207.1, 245 aa), B5808_RS13120 (WP_085020196.1, 358 aa)
- RibB, 3,4-dihydroxy-2-butanone 4-phosphate synthase (COG0108; EC 4.1.99.12): B5808_RS13110 (WP_085020194.1, 409 aa)
- RibE, 6,7-dimethyl-8-ribityllumazine synthase (COG0054; EC 2.5.1.78): B5808_RS13105 (WP_085020193.1, 168 aa)
- RibC, Riboflavin synthase (COG0307; EC 2.5.1.9): B5808_RS13115 (WP_085020195.1, 210 aa)
- RibF1, FAD synthase (COG0196; EC 2.7.7.2): B5808_RS10275 (WP_085019707.1, 309 aa)
Not found in this genome: gch3 (COG2429), RibCA (COG1731), RifK (COG1339), RibL (COG0615)
